Vitamin D receptor pathway
Mus musculus pathway, WikiPathways WP2877
This pathway was inferred from Homo sapiens pathway WP2877.gpml (WP2877_r137751) with a 86.0% conversion rate.
Classified as: vitamin D signaling pathway

The vitamin D receptor (VDR, a.k.a. NR1I1) is a nuclear receptor that responds to binding of vitamin D and subsequently forms a dimer with RXR to induce transcription of its target genes. It mainly regulates genes cytochrome P450 genes involved in xenobiotic biotransformation.

Proteins on this pathway have targeted assays available via the CPTAC Assay Portal.

How the pathway is wired:
- VDR ligand leads to Vdr [nucleus]
- Vdr [nucleus] leads to Vdr:Ligand complex
- Vdr:Ligand complex leads to VDRE (Vdr:Ligand:Rxra complex) (with Rxra [nucleus])

Also drawn, without a connecting line: VDR target genes (Bcl6, STS, Lrrc25, Trem1, Lpgat1, Itgam, Irf4, H2-Eb2, Clec16a, Hsd17b2, Cdkal1, Col13a1, Tnfaip3, Fgf23, Cyp24a1, Cst6, DEFB4A, Cd40, Prkcq, Irf5, Il1rl1, HLA-DQA1, Clptm1l, Camp, Tnfsf4, Stam, Hif1a, Ctla4, Clmn, Mxd1, Pth, Trpv5, Trpv6, Cyp27b1, Ptger4, Tnfsf11, Prdm1, Rasgrp1, Slc34a2, Cyp7a1, CYP2B6, CYP2C9, Thbd, Kl, CASP5, Trak1, Lrp5, Dusp10, Sema3b, Klk6, Sult2a6, Serpinb1c, Nrip1, Cyp3a13, Spp1, CEACAM1, Pthlh, S100a2, Bglap3, Asap2, Id4, Sostdc1, Btla, Cd14, Klf4, Alox5, Il12a, Adgre5, Slc37a2, Satb1, Cbs, Gm28035 (Lrrc8a), Myo9b, Bdkrb1, Ninj1, Cd200, Cd9, Tpm1, Alppl2, Slc2a4, Cyp1a1, S100g, Atp2c2, Slc8a1, CALB1, Tgfb1, Steap4, Adamts5, Tnfrsf11b, Hilpda, Cldn2, Atp2b1, Sult1c2, Gm5849, Med9, LCE1F, Abcd1, Cdx2, Dact2, Kng1, Irf8, MX2, Nox1, Tgfb2, Orm1, Ephb4, Abcb1b, Junb, Cyp2s1, G6pd2, S100a8, Timp3, Cebpa, Cdc34b, Gxylt2, Casp14, LCE1D, ABCA11, Efna5, Timp2, Gm4559 (Krtap5-20), KRT13, Krt71, Gm9508 (Krtap10-28), S100a4, SPRR1B, S100a6, KRTAP10-2, KRTAP5-4, Lce1e, Krt34, KRTAP5-1, Krt16, KRTAP10-7, KRT38, Krtap8-1, Sall4, Cracr2b, Hnf1a, Cracr2a, Cyp2d34, Id1, DEFB109C, KRTAP12-2, Defb34, Creg2, Colec11, ZNF257, CST1, Car9 (Ca9), Pnoc, Dner, Dnd1, Cdkn1a, LGALS9, Cdkn1b, Il25, Sfrp1, Adra1b, Bmp6, Igsf9b, Adrb2, MEG8, Nfatc2, Ccnd1, Cdkn2d, Gadd45a, Ccne1, CDKN2A, Cdk2, Cdkn2b, Cdkn2c, Ccnc, Myc, Foxo1, Igfbp1, Igfbp3, Ppard (1810013A23Rik), Igfbp5, G0s2)

Members (168): Bcl6, Sts, Lrrc25, Trem1, Lpgat1, Itgam, Vdr, Rxra, Irf4, H2-Eb2, Clec16a, Hsd17b2, Cdkal1, Col13a1, Tnfaip3, Fgf23, Cyp24a1, Cst6, Cd40, Prkcq, Irf5, Il1rl1, Clptm1l, Camp, Tnfsf4, Stam, Hif1a, Ctla4, Clmn, Mxd1, Pth, Trpv5, Trpv6, Cyp27b1, Ptger4, Tnfsf11, Prdm1, Rasgrp1, Slc34a2, Cyp7a1, Thbd, Kl, Trak1, Lrp5, Dusp10, Sema3b, Klk6, Sult2a6, Serpinb1c, Nrip1, Cyp3a13, Spp1, Ceacam1, Pthlh, S100a2, Bglap3, Asap2, Id4, Sostdc1, Btla, Cd14, Klf4, Alox5, Il12a, Adgre5, Slc37a2, Satb1, Cbs, Lrrc8a, Myo9b, Bdkrb1, Ninj1, Cd200, Cd9, Tpm1, Alppl2, Slc2a4, Cyp1a1, S100g, Atp2c2, Slc8a1, Calb1, Tgfb1, Steap4, Adamts5, Tnfrsf11b, Hilpda, Cldn2, Atp2b1, Sult1c2, Gm5849, Med9, Lce1f, Abcd1, Cdx2, Dact2, Kng1, Irf8, Mx2, Nox1, Tgfb2, Orm1, Ephb4, Abcb1b, Junb, Cyp2s1, G6pd2, S100a8, Timp3, Cebpa, Cdc34b, Gxylt2, Casp14, Lce1d, Efna5, Timp2, Krtap5-20, Krt13, Krt71, Krtap10-28, S100a4, Sprr1b, S100a6, Krtap5-4, Lce1e, Krt34, Krtap5-1, Krt16, Krtap8-1, Sall4, Cracr2b, Hnf1a, Cracr2a, Cyp2d34, Id1, Defb34, Creg2, Colec11, Ca9, Pnoc, Dner, Dnd1, Cdkn1a, Lgals9, Cdkn1b, Il25, Sfrp1, Adra1b, Bmp6, Igsf9b, Adrb2, Nfatc2, Ccnd1, Cdkn2d, Gadd45a, Ccne1, Cdkn2a, Cdk2, Cdkn2b, Cdkn2c, Ccnc, Myc, Foxo1, Igfbp1, Igfbp3, 1810013A23Rik, Igfbp5, G0s2

Compounds: Ligand (CHEBI:48705), VDR ligand (CHEBI:48705)

Diagram labels: TATA box
Notes on components:
- Vdr: vitamin D (1,25- dihydroxyvitamin D3) receptor
- Rxra: retinoid X receptor, alpha
- Cyp7a1: cytochrome P450, family 7, subfamily A, polypeptide 1
- CYP2B6: cytochrome P450, family 2, subfamily B, polypeptide 6
- CYP2C9: cytochrome P450, family 2, subfamily C, polypeptide 9
Literature for components:
- Cyp7a1: PMID 19106115
- CYP2B6: PMID 15581595
- CYP2C9: PMID 15581595
References:
- Handschin C et al. (2005) Regulatory network of lipid-sensing nuclear receptors: roles for CAR, PXR, LXR, and FXR. Arch Biochem Biophys. PMID 15581595
- Marchand A et al. (2005) 2,3,7,8-Tetrachlorodibenzo-p-dioxin induces insulin-like growth factor binding protein-1 gene expression and counteracts the negative effect of insulin. Mol Pharmacol. PMID 15496506
- Weiss C et al. (2008) TCDD deregulates contact inhibition in rat liver oval cells via Ah receptor, JunD and cyclin A. Oncogene. PMID 17952121
- Matilainen M et al. (2005) Regulation of multiple insulin-like growth factor binding protein genes by 1alpha,25-dihydroxyvitamin D3. Nucleic Acids Res. PMID 16186133
- Fijten RR et al. (2013) Pathways for ligand activated nuclear receptors to unravel the genomic responses induced by hepatotoxicants. Curr Drug Metab. PMID 24261707
- Gadaleta RM et al. (2010) Bile acids and their nuclear receptor FXR: Relevance for hepatobiliary and gastrointestinal disease. Biochim Biophys Acta. PMID 20399894
- Köhle C et al. (2007) Coordinate regulation of Phase I and II xenobiotic metabolisms by the Ah receptor and Nrf2. Biochem Pharmacol. PMID 17266942
- Cai Y et al. (2002) The role of hepatocyte RXR alpha in xenobiotic-sensing nuclear receptor-mediated pathways. Eur J Pharm Sci. PMID 11803135
- Han S et al. (2009) Mechanism of vitamin D receptor inhibition of cholesterol 7alpha-hydroxylase gene transcription in human hepatocytes. Drug Metab Dispos. PMID 19106115
- Mimura J et al. (2003) Functional role of AhR in the expression of toxic effects by TCDD. Biochim Biophys Acta. PMID 12573486
- Maglich JM et al. (2004) The nuclear receptor CAR is a regulator of thyroid hormone metabolism during caloric restriction. J Biol Chem. PMID 15004031
- Carlberg C et al. (2009) A genomic perspective on vitamin D signaling. Anticancer Res. PMID 19667142
- Vezina CM et al. (2004) Subchronic exposure to TCDD, PeCDF, PCB126, and PCB153: effect on hepatic gene expression. Environ Health Perspect. PMID 15598615
- Rochette-Egly C et al. (2009) Dynamic and combinatorial control of gene expression by nuclear retinoic acid receptors (RARs). Nucl Recept Signal. PMID 19471584
- . PMID 12573484
- Ryynänen J et al. (2014) Changes in vitamin D target gene expression in adipose tissue monitor the vitamin D response of human individuals. Mol Nutr Food Res. PMID 24975273
- Chatterjee B et al. (2005) Vitamin D receptor regulation of the steroid/bile acid sulfotransferase SULT2A1. Methods Enzymol. PMID 16399349
- Tachibana K et al. (2005) Gene expression profiling of potential peroxisome proliferator-activated receptor (PPAR) target genes in human hepatoblastoma cell lines inducibly expressing different PPAR isoforms. Nucl Recept. PMID 16197558
- Bock KW (2011) From differential induction of UDP-glucuronosyltransferases in rat liver to characterization of responsible ligand-activated transcription factors, and their multilevel crosstalk in humans. Biochem Pharmacol. PMID 21420387
- Goeman F et al. (2014) VDR primary targets by genome-wide transcriptional profiling. J Steroid Biochem Mol Biol. PMID 24726990
- Hariparsad N et al. (2009) Identification of pregnane-X receptor target genes and coactivator and corepressor binding to promoter elements in human hepatocytes. Nucleic Acids Res. PMID 19129222
- Ramagopalan SV et al. (2010) A ChIP-seq defined genome-wide map of vitamin D receptor binding: associations with disease and evolution. Genome Res. PMID 20736230
- Willson TM et al. (2002) PXR, CAR and drug metabolism. Nat Rev Drug Discov. PMID 12120277
- Wang JC et al. (2004) Chromatin immunoprecipitation (ChIP) scanning identifies primary glucocorticoid receptor target genes. Proc Natl Acad Sci U S A. PMID 15501915
- Sugatani J et al. (2001) The phenobarbital response enhancer module in the human bilirubin UDP-glucuronosyltransferase UGT1A1 gene and regulation by the nuclear receptor CAR. Hepatology. PMID 11343253
- Smoak KA et al. (2004) Mechanisms of glucocorticoid receptor signaling during inflammation. Mech Ageing Dev. PMID 15541765
- Echchgadda I et al. (2004) Dehydroepiandrosterone sulfotransferase is a target for transcriptional induction by the vitamin D receptor. Mol Pharmacol. PMID 14978251
- Rowlands JC et al. (1997) Aryl hydrocarbon receptor-mediated signal transduction. Crit Rev Toxicol. PMID 9099515
- Carlberg C et al. (2013) Primary vitamin D target genes allow a categorization of possible benefits of vitamin D3 supplementation. PLoS One. PMID 23923049
- Hockley SL et al. (2007) AHR- and DNA-damage-mediated gene expression responses induced by benzo(a)pyrene in human cell lines. Chem Res Toxicol. PMID 17944540
- Bouillon R et al. (2014) Vitamin D and energy homeostasis: of mice and men. Nat Rev Endocrinol. PMID 24247221
- Wilfinger J et al. (2014) Primary vitamin D receptor target genes as biomarkers for the vitamin D3 status in the hematopoietic system. J Nutr Biochem. PMID 24854954
- Pascussi JM et al. (2003) The expression of CYP2B6, CYP2C9 and CYP3A4 genes: a tangle of networks of nuclear and steroid receptors. Biochim Biophys Acta. PMID 12573484
- Xu RX et al. (2004) A structural basis for constitutive activity in the human CAR/RXRalpha heterodimer. Mol Cell. PMID 15610735
- Li AC et al. (2004) PPAR- and LXR-dependent pathways controlling lipid metabolism and the development of atherosclerosis. J Lipid Res. PMID 15489539
- Haussler MR et al. (2013) Molecular mechanisms of vitamin D action. Calcif Tissue Int. PMID 22782502
- Pavek P et al. (2008) Xenobiotic-induced transcriptional regulation of xenobiotic metabolizing enzymes of the cytochrome P450 superfamily in human extrahepatic tissues. Curr Drug Metab. PMID 18288955
- Jeon MS et al. (2000) The murine IL-2 promoter contains distal regulatory elements responsive to the Ah receptor, a member of the evolutionarily conserved bHLH-PAS transcription factor family. J Immunol. PMID 11120824
- Carlberg C et al. (2012) The first genome-wide view of vitamin D receptor locations and their mechanistic implications. Anticancer Res. PMID 22213316
- Mandard S et al. (2004) Peroxisome proliferator-activated receptor alpha target genes. Cell Mol Life Sci. PMID 14999402
- Drocourt L et al. (2002) Expression of CYP3A4, CYP2B6, and CYP2C9 is regulated by the vitamin D receptor pathway in primary human hepatocytes. J Biol Chem. PMID 11991950
- Echchgadda I et al. (2007) The xenobiotic-sensing nuclear receptors pregnane X receptor, constitutive androstane receptor, and orphan nuclear receptor hepatocyte nuclear factor 4alpha in the regulation of human steroid-/bile acid-sulfotransferase. Mol Endocrinol. PMID 17595319
- Le Vee M et al. (2010) Involvement of aryl hydrocarbon receptor in basal and 2,3,7,8-tetrachlorodibenzo-p-dioxin-induced expression of target genes in primary human hepatocytes. Toxicol In Vitro. PMID 20619336
- Maglich JM et al. (2003) Identification of a novel human constitutive androstane receptor (CAR) agonist and its use in the identification of CAR target genes. J Biol Chem. PMID 12611900
- Lindsey S et al. (2011) The aryl hydrocarbon receptor (AHR) transcription factor regulates megakaryocytic polyploidization. Br J Haematol. PMID 21226706
- Gao H et al. (2008) Genome-wide identification of estrogen receptor alpha-binding sites in mouse liver. Mol Endocrinol. PMID 17901129
- Haussler MR et al. (2011) Vitamin D receptor (VDR)-mediated actions of 1alpha,25(OH)2vitamin D3: genomic and non-genomic mechanisms. Best Pract Res Clin Endocrinol Metab. PMID 21872797
- Yasunami Y et al. (2004) C-jun N-terminal kinase modulates 1,25-dihydroxyvitamin D3-induced cytochrome P450 3A4 gene expression. Drug Metab Dispos. PMID 15205382
- Nilsson S et al. (2011) Estrogen receptors: therapies targeted to receptor subtypes. Clin Pharmacol Ther. PMID 21124311
- Krogsdam AM et al. (2002) Nuclear receptor corepressor-dependent repression of peroxisome-proliferator-activated receptor delta-mediated transactivation. Biochem J. PMID 11903058
- Haarmann-Stemmann T et al. (2009) Growth factors, cytokines and their receptors as downstream targets of arylhydrocarbon receptor (AhR) signaling pathways. Biochem Pharmacol. PMID 18848820
- Pike JW et al. (2012) Regulation of target gene expression by the vitamin D receptor - an update on mechanisms. Rev Endocr Metab Disord. PMID 21870057
- Timsit YE et al. (2007) CAR and PXR: the xenobiotic-sensing receptors. Steroids. PMID 17284330
- Rodríguez-Sosa M et al. (2005) Over-production of IFN-gamma and IL-12 in AhR-null mice. FEBS Lett. PMID 16289099
- Ryynänen J et al. (2013) Gene regulatory scenarios of primary 1,25-dihydroxyvitamin d3 target genes in a human myeloid leukemia cell line. Cancers (Basel). PMID 24202443
- Weiss C et al. (2005) TCDD induces c-jun expression via a novel Ah (dioxin) receptor-mediated p38-MAPK-dependent pathway. Oncogene. PMID 15897893
- Deeb KK et al. (2007) Vitamin D signalling pathways in cancer: potential for anticancer therapeutics. Nat Rev Cancer. PMID 17721433
- Hashimoto K et al. (2011) Crosstalk of thyroid hormone receptor and liver X receptor in lipid metabolism and beyond [Review]. Endocr J. PMID 21908933
- Wang TT et al. (2005) Large-scale in silico and microarray-based identification of direct 1,25-dihydroxyvitamin D3 target genes. Mol Endocrinol. PMID 16002434
- Seuter S et al. (2014) The ASAP2 gene is a primary target of 1,25-dihydroxyvitamin D3 in human monocytes and macrophages. J Steroid Biochem Mol Biol. PMID 23999061